# Naphthalene degradation - Spiractinospora alimapuensis
KEGG pathway saiu00626
Organism: Spiractinospora alimapuensis (Prokaryotes > Bacteria > Actinomycetota > Spiractinospora)
Derived from the reference map by orthology, which does not show that the pathway is active here.
Class: Metabolism > Xenobiotics biodegradation and metabolism

## Reactions
* 1-Hydroxymethylnaphthalene => 1-Naphthaldehyde. 1-Hydroxymethylnaphthalene + NAD+ <=> 1-Naphthaldehyde + NADH + H+ (R06917, EC 1.1.1.1). Catalysed by alcohol dehydrogenase, propanol-preferring: J4H86_24065.
* (2-Naphthyl)methanol => 2-Naphthaldehyde. (2-Naphthyl)methanol + NAD+ <=> 2-Naphthaldehyde + NADH + H+ (R06927, EC 1.1.1.1). Catalysed by alcohol dehydrogenase, propanol-preferring: J4H86_24065.
